# ABC transporters - Vagococcus zengguangii
KEGG pathway vao02010
Organism: Vagococcus zengguangii (Prokaryotes > Bacteria > Bacilli > Vagococcus)
Genes are placed on KEGG's reference pathway by orthology. The organism may not use every step.
Only part of this genome's gene assignments is listed here.
Class: Environmental Information Processing > Membrane transport

[Interactions and regulation (reference wiring, genes placed by orthology)]
Orthophosphate is linked to the complex of pstA + pstC (relation type not given).
L-Glutamine is linked to FA707_08900 [glnH] (relation type not given).
Teichoic acid is linked to tagH (relation type not given).
Maltose/Maltodextrin is linked to ugpC (relation type not given).
Galactose oligosaccharide/Cyclomaltodextrin/Maltodextrin is linked to the complex of ugpC + FA707_01685 [cycB] (relation type not given).
Melibiose/Raffinose/Isomaltotriose is linked to ugpC (relation type not given).
Mannitol/D-Sorbitol is linked to ugpC (relation type not given).
Sucrose/Maltose/alpha,alpha-Trehalose is linked to ugpC (relation type not given).
Aldotetraouronic acid is linked to FA707_04025 [lplA]/FA707_04075 [lplA]/FA707_04160 [lplA] (relation type not given).
Cellobiose is linked to ugpC (relation type not given).
alpha-1,5-L-Arabinobiose/alpha-1,5-L-Arabinotriose/alpha-1,5-L-Arabinotetraose is linked to ugpC (relation type not given).
Chitobiose is linked to ugpC (relation type not given).
Manganese is linked to FA707_01885 [mntC] (relation type not given).
D-Glucose/D-Mannose is linked to ugpC (relation type not given).
Adenosine/Inosine/Uridine is linked to FA707_00215 [nupC] (relation type not given).
Biotin is linked to FA707_00450 [ecfA1] (relation type not given).

[Genes]
pstC (FA707_06120): phosphate transport system permease protein [K02037]
pstA (FA707_06115): phosphate transport system permease protein [K02038]
rbsD (FA707_06580): D-ribose pyranase [K06726; EC 5.4.99.62]
tagH (FA707_08750): teichoic acid transport system ATP-binding protein [K09693; EC 7.5.2.4]
ftsE (FA707_06135): cell division transport system ATP-binding protein [K09812]
FA707_08900: transporter substrate-binding domain-containing protein [K10036]
ugpC (FA707_01630): multiple sugar transport system ATP-binding protein [K10112; EC 7.5.2.-]
FA707_01685: extracellular solute-binding protein [K15770]
cydC (FA707_00965): ATP-binding cassette, subfamily C, bacterial CydC [K16012]
cydD (FA707_00960): ATP-binding cassette, subfamily C, bacterial CydD [K16013]
FA707_00450: energy-coupling factor ABC transporter ATP-binding protein [K16786; EC 7.-.-.-]
FA707_04945: hypothetical protein [K16919]
FA707_04025: extracellular solute-binding protein [K17318]
FA707_04075: extracellular solute-binding protein [K17318]
FA707_04160: extracellular solute-binding protein [K17318]
FA707_06525: ABC transporter ATP-binding protein [K18217]
FA707_03655: ABC transporter ATP-binding protein [K18888]
FA707_01885: metal ABC transporter substrate-binding protein [K19975]
FA707_00215: ABC transporter permease [K23536]
